Purine biosynthesis in Berkelbacteria bacterium GW2011 GWE1 39 12

Genome GCA_001029735.1 (Other_Bacteria); 6 of 20 orthologous groups present.

- PurF, Glutamine phosphoribosylpyrophosphate amidotransferase (COG0034; EC 2.4.2.14): UT28_C0001G0673 (AKM82469.1, 484 aa)
  5-phospho-beta-D-ribosylamine + L-glutamate + diphosphate = 5-phospho-alpha-D-ribose 1-diphosphate + L-glutamine + H2O
- PurN, Folate-dependent phosphoribosylglycinamide formyltransferase (COG0299; EC 2.1.2.2): UT28_C0001G0129 (AKM81944.1, 213 aa)
  N(1)-(5-phospho-beta-D-ribosyl)glycinamide + (6R)-10-formyltetrahydrofolate = N(2)-formyl-N(1)-(5-phospho-beta-D-ribosyl)glycinamide + (6S)-5,6,7,8-tetrahydrofolate + H(+)
- PurE, Phosphoribosylcarboxyaminoimidazole (NCAIR) mutase (COG0041; EC 5.4.99.18): UT28_C0001G0672 (AKM82468.1, 442 aa)
  5-carboxyamino-1-(5-phospho-D-ribosyl)imidazole + H(+) = 5-amino-1-(5-phospho-D-ribosyl)imidazole-4-carboxylate
- PurC, Phosphoribosylaminoimidazole-succinocarboxamide (SAICAR) synthase (COG0152; EC 6.3.2.6): UT28_C0001G0672 (AKM82468.1, 442 aa)
  5-amino-1-(5-phospho-D-ribosyl)imidazole-4-carboxylate + L-aspartate + ATP = (2S)-2-[5-amino-1-(5-phospho-beta-D-ribosyl)imidazole-4-carboxamido]succinate + ADP + phosphate + 2 H(+)
- PurB, Adenylosuccinate lyase (COG0015; EC 4.3.2.2): UT28_C0001G0671 (AKM82467.1, 455 aa)
  (1) N(6)-(1,2-dicarboxyethyl)-AMP = fumarate + AMP. (2) (2S)-2-[5-amino-1-(5-phospho-beta-D-ribosyl)imidazole-4-carboxamido]succinate = 5-amino-1-(5-phospho-beta-D-ribosyl)imidazole-4-carboxamide + fumarate
- PurH, Phosphoribosylaminoimidazolecarboxamide formyltransferase (AICAR transformylase) (COG0138; EC 2.1.2.3): UT28_C0001G0670 (AKM82466.1, 564 aa)
  (6R)-10-formyltetrahydrofolate + 5-amino-1-(5-phospho-beta-D-ribosyl)imidazole-4-carboxamide = 5-formamido-1-(5-phospho-D-ribosyl)imidazole-4-carboxamide + (6S)-5,6,7,8-tetrahydrofolate
Not found in this genome: PurD (COG0151), PurT (COG0027), PurU (COG0788), PurL1 (COG0046), PurL2 (COG0047), PurS (COG1828), PurM (COG0150), PurK (COG0026), PurP (COG1759), PurO (COG3363), PurA (COG0104), GuaB (COG0516), GuaA1 (COG0518), GuaA2 (COG0519)
